One subsystem of Rathayibacter_sp__Leaf296_SEED_model (roschlec/phdproject), a genome-scale metabolic model of Rathayibacter sp. Leaf296: 7 reactions and 6 genes.
The model file names no subsystems; reactions are grouped by the subsystem or pathway that their identifiers have in BiGG, VMH, KEGG or MetaCyc, so a group may be only a fragment of its pathway.

1. Thiamin hydrolase, EC 3.5.99.2
   H2O + Thiamin → H+ + Toxopyrimidine + 4-Methyl-5--2-hydroxyethyl-thiazole  (cytosol_0)
   Genes: fig|1736327.6.peg.3667

2. ATP:4-amino-5-hydroxymethyl-2-methylpyrimidine 5-phosphotransferase, EC 2.7.1.49
   ATP + Toxopyrimidine ⇌ ADP + H+ + 4-Amino-5-phosphomethyl-2-methylpyrimidine  (cytosol_0)
   Genes: fig|1736327.6.peg.1324

3. ATP:4-amino-2-methyl-5-phosphomethylpyrimidine phosphotransferase, EC 2.7.4.7
   ATP + H+ + 4-Amino-5-phosphomethyl-2-methylpyrimidine ⇌ ADP + 4-Amino-2-methyl-5-diphosphomethylpyrimidine  (cytosol_0)
   Genes: fig|1736327.6.peg.1324

4. 2 methyl 4 amino 5 hydroxymethylpyrimidine diphosphate 4 methyl 5 2 phosphoethyl thiazole 2 methyl 4 aminopyridine 5 methenyltransferase, EC 2.5.1.3
   4-Methyl-5--2-phosphoethyl-thiazole + 4-Amino-2-methyl-5-diphosphomethylpyrimidine ⇌ PPi + Thiamine phosphate  (cytosol_0)
   Genes: fig|1736327.6.peg.1325

5. ATP:thiamin-phosphate phosphotransferase, EC 2.7.4.16
   ATP + H+ + Thiamine phosphate ⇌ ADP + TPP  (cytosol_0)
   Genes: fig|1736327.6.peg.1356

6. ATP:4-methyl-5-(2-hydroxyethyl)-thiazole 2-phosphotransferase, EC 2.7.1.50
   ATP + 4-Methyl-5--2-hydroxyethyl-thiazole ⇌ ADP + H+ + 4-Methyl-5--2-phosphoethyl-thiazole  (cytosol_0)
   Genes: fig|1736327.6.peg.1326

7. 1-Deoxy-D-xylulose-5-phosphate pyruvate-lyase (carboxylating), EC 2.2.1.7
   Pyruvate + H+ + Glyceraldehyde3-phosphate → CO2 + 1-deoxy-D-xylulose5-phosphate  (cytosol_0)
   Genes: fig|1736327.6.peg.1658

Genes: fig|1736327.6.peg.1325, fig|1736327.6.peg.1324, fig|1736327.6.peg.3667, fig|1736327.6.peg.1658, fig|1736327.6.peg.1326, fig|1736327.6.peg.1356

Subsystem: Thiamine metabolism